Transport in Dyadobacter koreensis DSM 19938
Subsystem of EMBL GEMs Dyadobacter koreensis DSM 19938, a genome-scale metabolic model of Dyadobacter koreensis DSM 19938. It holds 51 reactions and 36 genes.
The model file names no subsystems; reactions are grouped by the subsystem or pathway that their identifiers have in BiGG, VMH, KEGG or MetaCyc, so a group may be only a fragment of its pathway.

reaction | equation | compartment | EC | gene rule | PMID
2PGLYCt6: 2 Phosphoglycolate transport inout via proton symport | H+ [extracellular space] + 2-Phosphoglycolate [extracellular space] <=> 2-Phosphoglycolate [cytosol] + H+ [cytosol] | several | - | - | -
ADNt2: Adenosine transport in via proton symport | Adenosine [extracellular space] + H+ [extracellular space] => Adenosine [cytosol] + H+ [cytosol] | several | - | WP_090333442.1 | -
ARBt2r: L-arabinose transport via proton symport | L-Arabinose [extracellular space] + H+ [extracellular space] <=> L-Arabinose [cytosol] + H+ [cytosol] | several | - | WP_090334102.1 | -
ASPt2r: L aspartate reversible transport via proton symport | L-Aspartate [extracellular space] + H+ [extracellular space] <=> L-Aspartate [cytosol] + H+ [cytosol] | several | - | WP_090335167.1 | -
CA2abc1: Calcium efflux  via ABC system | ATP [cytosol] + Calcium [cytosol] + H2O [cytosol] => ADP [cytosol] + H+ [cytosol] + Phosphate [cytosol] + Calcium [extracellular space] | several | 3.6.3, 3.6.3.8 | WP_090338449.1 | -
CD2abc1: Cadmium transport out via ABC system | ATP [cytosol] + Cadmium [cytosol] + H2O [cytosol] => ADP [cytosol] + H+ [cytosol] + Phosphate [cytosol] + Cadmium [extracellular space] | several | 3.6.3.46 | WP_090335793.1 | -
CITt12: Citrate transport in via Ni complex | Citrate [extracellular space] + H+ [extracellular space] + Nickel [extracellular space] => Citrate [cytosol] + H+ [cytosol] + Nickel [cytosol] | several | - | - | -
COBALTt5: Cobalt (Co+2) transport via diffusion (extracellular to cytoplasm) | Co2+ [cytosol] <=> Co2+ [extracellular space] | several | - | WP_090335180.1 | -
Cut1: Copper export via ATPase | ATP [cytosol] + Cu2+ [cytosol] + H2O [cytosol] => ADP [cytosol] + H+ [cytosol] + Phosphate [cytosol] + Cu2+ [extracellular space] | several | 3.6.3.4 | WP_090342117.1 | -
CYTDt2: Cytidine transport in via proton symport | Cytidine [extracellular space] + H+ [extracellular space] => Cytidine [cytosol] + H+ [cytosol] | several | - | WP_090333442.1 | -
DACTt3: Diacetyl transport out via proton antiport | H+ [extracellular space] + Diacetyl [cytosol] => H+ [cytosol] + Diacetyl [extracellular space] | several | - | - | -
DALAt2r: D-alanine transport via proton symport | D-Alanine [extracellular space] + H+ [extracellular space] <=> D-Alanine [cytosol] + H+ [cytosol] | several | - | WP_090331589.1 | -
DDCAt2pp: Dodecanoate transport via proton symport | Dodecanoate (n-C12:0) [periplasm] + H+ [periplasm] => Dodecanoate (n-C12:0) [cytosol] + H+ [cytosol] | several | - | WP_090331442.1 | -
DHAt: Dihydroxyacetone transport via facilitated diffusion | Dihydroxyacetone [extracellular space] <=> Dihydroxyacetone [cytosol] | several | - | - | -
DSERt2: D-serine transport via proton symport | H+ [extracellular space] + D-Serine [extracellular space] <=> H+ [cytosol] + D-Serine [cytosol] | several | - | - | -
ETHAt6: Ethanolamine transport inout via proton symport | Ethanolamine [extracellular space] + H+ [extracellular space] => Ethanolamine [cytosol] + H+ [cytosol] | several | - | WP_090335354.1 | -
FE2abc: Iron (II) transport via ABC system | ATP [cytosol] + H2O [cytosol] + Fe2+ [extracellular space] => ADP [cytosol] + Fe2+ [cytosol] + H+ [cytosol] + Phosphate [cytosol] | several | - | WP_090335076.1 or WP_090336758.1 or (WP_090335076.1 and WP_090335077.1) | -
FEDCabc: Iron  III  dicitrate transport via ABC system | ATP [cytosol] + H2O [cytosol] + 2 Citrate [extracellular space] + Fe3+ [extracellular space] => ADP [cytosol] + 2 Citrate [cytosol] + Fe3+ [cytosol] + H+ [cytosol] + Phosphate [cytosol] | several | - | WP_090336527.1 | -
FUMt2r: Fumarate reversible transport via symport | Fumarate [extracellular space] + H+ [extracellular space] <=> Fumarate [cytosol] + H+ [cytosol] | several | - | WP_090340834.1 | -
GALCTNt2r: D-galactonate transport via proton symport, reversible | D-Galactonate [extracellular space] + H+ [extracellular space] <=> D-Galactonate [cytosol] + H+ [cytosol] | several | - | - | -
GALt2: D galactose transport in via proton symport | D-Galactose [extracellular space] + H+ [extracellular space] => D-Galactose [cytosol] + H+ [cytosol] | several | - | WP_090331517.1 or WP_090334102.1 | -
GALURt2r: D-galacturonate transport via proton symport, reversible | D-Galacturonate [extracellular space] + H+ [extracellular space] <=> D-Galacturonate [cytosol] + H+ [cytosol] | several | - | WP_090332383.1 or WP_090338195.1 | -
GLCNt2ir: D gluconate transport via proton symport | H+ [extracellular space] + D Gluconate [extracellular space] => H+ [cytosol] + D Gluconate [cytosol] | several | - | - | -
GLCNt2r: D-gluconate transport via proton symport, reversible | D-Gluconate [extracellular space] + H+ [extracellular space] <=> D-Gluconate [cytosol] + H+ [cytosol] | several | - | WP_090335644.1 | -
GLCURt2r: D-glucuronate transport via proton symport, reversible | D-Glucuronate [extracellular space] + H+ [extracellular space] <=> D-Glucuronate [cytosol] + H+ [cytosol] | several | - | WP_090332383.1 or WP_090338195.1 | -
GLUt2r: L glutamate transport via proton symport  reversible | L-Glutamate [extracellular space] + H+ [extracellular space] <=> L-Glutamate [cytosol] + H+ [cytosol] | several | - | WP_090335167.1 | -
GLUt4: Na+/glutamate symport | L-Glutamate [extracellular space] + Sodium [extracellular space] => L-Glutamate [cytosol] + Sodium [cytosol] | several | - | WP_090335167.1 | -
GLYBt2r: Glycine betaine transport via proton symport, reversible | Glycine betaine [extracellular space] + H+ [extracellular space] <=> Glycine betaine [cytosol] + H+ [cytosol] | several | - | - | -
GLYCt1: Glycerol transport via uniport (facilitated diffusion) | Glycerol [extracellular space] => Glycerol [cytosol] | several | - | WP_090340175.1 | -
HDCAt2pp: Hexadecanoate transport via proton symport | H+ [periplasm] + Hexadecanoate (n-C16:0) [periplasm] => H+ [cytosol] + Hexadecanoate (n-C16:0) [cytosol] | several | - | WP_090341217.1 | -
INSTt2: Inositol transport in via proton symport | H+ [extracellular space] + Myo-Inositol [extracellular space] <=> H+ [cytosol] + Myo-Inositol [cytosol] | several | - | - | -
Kabc: Potassium ABC transporter | ATP [cytosol] + H2O [cytosol] + Potassium [extracellular space] => ADP [cytosol] + H+ [cytosol] + Potassium [cytosol] + Phosphate [cytosol] | several | 3.6.3.12 | WP_090338719.1 and WP_090338725.1 and WP_090338727.1 | -
Kt1: Potassium transport via uniport (facilitated diffusion) | Potassium [extracellular space] => Potassium [cytosol] | several | - | WP_090335278.1 | -
LACpts: Lactose transport via PEP:Pyr PTS | Phosphoenolpyruvate [cytosol] + Lactose [extracellular space] => Pyruvate [cytosol] + Lactose-6-phosphate [cytosol] | several | - | - | -
LYSt3r: L lysine transport out via proton antiport reversible | L-Lysine [cytosol] + H+ [extracellular space] => H+ [cytosol] + L-Lysine [extracellular space] | several | - | WP_090336452.1 | -
MALt2r: L malate reversible transport via proton symport | H+ [extracellular space] + L-Malate [extracellular space] <=> H+ [cytosol] + L-Malate [cytosol] | several | - | WP_090340834.1 | -
MALtpp: Malate transport via diffusion (periplasm to cytosol) | H+ [periplasm] + L-Malate [periplasm] <=> H+ [cytosol] + L-Malate [cytosol] | several | - | - | -
MANTTRabc: Mannotetraose transport via ABC transporter | ATP [cytosol] + H2O [cytosol] + Mannotetraose [extracellular space] => ADP [cytosol] + H+ [cytosol] + Phosphate [cytosol] + Mannotetraose [cytosol] | several | - | - | -
METabc: L-methionine transport via ABC system | ATP [cytosol] + H2O [cytosol] + L-Methionine [extracellular space] => ADP [cytosol] + H+ [cytosol] + L-Methionine [cytosol] + Phosphate [cytosol] | several | - | WP_090336323.1 and WP_090336328.1 and WP_090336331.1 | -
MGt5: Magnesium transport in/out via permease (no H+) | Magnesium [extracellular space] => Magnesium [cytosol] | several | - | WP_090335180.1 or WP_090336135.1 or WP_090341670.1 | -
MNt2: Manganese transport in via proton symport | H+ [extracellular space] + Mn2+ [extracellular space] => H+ [cytosol] + Mn2+ [cytosol] | several | - | WP_090339577.1 | -
NAt3_2: Sodium proton antiporter (H:NA is 2) | Sodium [cytosol] + 2 H+ [extracellular space] => 2 H+ [cytosol] + Sodium [extracellular space] | several | - | WP_090339413.1 | -
RAFFINt2: Raffinose transport in via proton symport | H+ [extracellular space] + Raffinose [extracellular space] => H+ [cytosol] + Raffinose [cytosol] | several | - | - | -
SO4t2: Sulfate transport in via proton symport | H+ [extracellular space] + Sulfate [extracellular space] => H+ [cytosol] + Sulfate [cytosol] | several | - | WP_090338136.1 or WP_090341503.1 | -
St: Sulfur diffusion | Sulfur [extracellular space] <=> Sulfur [cytosol] | several | - | none (spontaneous) | -
THMDt2: Thymidine transport in via proton symport | H+ [extracellular space] + Thymidine [extracellular space] => H+ [cytosol] + Thymidine [cytosol] | several | - | WP_090333442.1 | -
TREpts: Trehalose transport via PEP:Pyr PTS | Phosphoenolpyruvate [cytosol] + Trehalose [extracellular space] => Pyruvate [cytosol] + Alpha,alpha'-Trehalose 6-phosphate [cytosol] | several | 2.7.1.69 | - | -
TTDCAt2pp: Tetradecanoate transport via proton symport | H+ [periplasm] + Tetradecanoate (n-C14:0) [periplasm] => H+ [cytosol] + Tetradecanoate (n-C14:0) [cytosol] | several | - | WP_090331442.1 | -
URATEt_1: Urate permease | H+ [extracellular space] + Urate [extracellular space] <=> H+ [cytosol] + Urate [cytosol] | several | - | - | -
XYLANabc: Oligo-xylan ABC transport | ATP [cytosol] + H2O [cytosol] + Xylan (4 backbone units, 1 glcur side chain) [extracellular space] => ADP [cytosol] + H+ [cytosol] + Phosphate [cytosol] + Xylan (4 backbone units, 1 glcur side chain) [cytosol] | several | - | - | -
XYLt2: D-xylose transport in via proton symport | H+ [extracellular space] + D-Xylose [extracellular space] => H+ [cytosol] + D-Xylose [cytosol] | several | - | WP_090334102.1 or WP_090335714.1 | -